XMP biosynthesis via de novo pathway in Microbulbifer aggregans

Class: Purine metabolism. Proteins placed by automatic annotation (unreviewed entries).

Sub-pathway: XMP from IMP
Step 1 of 1: IMP dehydrogenase (EC 1.1.1.205). Genes: guaB (AUP74_03183, A0A1C9WBM1)
  IMP + NAD(+) + H2O = XMP + NADH + H(+) [RHEA:11708]
